Organism: Blautia wexlerae. Proteins placed by automatic annotation (unreviewed entries).

Sub-pathway: L-lactaldehyde and glycerone phosphate from L-fucose
Step 1 of 3: L-fucose isomerase (EC 5.3.1.25). Genes: fucI (BWLFYP14_01552, A0A174DM11)
  L-fucose = L-fuculose [RHEA:17233]

Pathway: L-fucose degradation (carbohydrate degradation) in Blautia wexlerae.
